One subsystem of EMBL GEMs Suttonella ornithocola CCUG 49457, a genome-scale metabolic model of Suttonella ornithocola CCUG 49457: 5 reactions and 1 gene.
The model file names no subsystems; reactions are grouped by the subsystem or pathway that their identifiers have in BiGG, VMH, KEGG or MetaCyc, so a group may be only a fragment of its pathway.

1. Quinon:iron(III) oxidoreductase
   2 Fe3+ [extracellular space] + Ubiquinol [cytosol] -> 2 Fe2+ [extracellular space] + 2 H+ [extracellular space] + Ubiquinone [cytosol]

2. Ferredoxin NADPH linked hydrogenase
   2 H2 + NADP+ + Ferredoxin (oxidized form 4:2) <-> 3 H+ + NADPH + Ferredoxin (reduced form 4:2)  (cytosol)

3. Cytochrome-c oxidase (2 protons translocated) periplasm, EC 1.9.3.1
   4 H+ [cytosol] + 0.5 O2 [cytosol] + 2 Ferrocytochrome C [cytosol] -> H2O [cytosol] + 2 H+ [periplasm] + 2 Ferricytochrome c [cytosol]

4. Cytochrome b Cytochrome c electron transfer
   Ferrocytochrome c C42H53FeN8O6S2 + Ferricytochrome c <-> Ferricytochrome b + Ferrocytochrome C  (cytosol)
   Genes: WP_072577219.1

5. Cytochrome b Menaquinone oxidoreductase
   Menaquinol 8 [cytosol] + 2 Ferricytochrome b [cytosol] -> Menaquinone 8 [cytosol] + 2 H+ [periplasm] + 2 Ferrocytochrome c C42H53FeN8O6S2 [cytosol]

Subsystem: Energy Metabolism